One carbon pool by folate - Candidatus Nitrosocosmicus franklandianus
KEGG pathway nfn00670
Organism: Candidatus Nitrosocosmicus franklandianus (Prokaryotes > Archaea > Nitrososphaerota > Nitrosocosmicus)
The steps and any description are KEGG's general ones. This genome's genes are matched to them by orthology.
Class: Metabolism > Metabolism of cofactors and vitamins

[C1-unit interconversion, prokaryotes (module M00140, partly present)]
1) Tetrahydrofolate <=> 5,10-Methylenetetrahydrofolate. 5,10-Methylenetetrahydrofolate + Glycine + H2O <=> Tetrahydrofolate + L-Serine (R00945, EC 2.1.2.1). Catalysed by glycine hydroxymethyltransferase: glyA (NFRAN_1789).
2) 5,10-Methylenetetrahydrofolate <=> 5,10-Methenyltetrahydrofolate. 5,10-Methylenetetrahydrofolate + NADP+ <=> 5,10-Methenyltetrahydrofolate + NADPH (R01220, EC 1.5.1.5). Catalysed by methylenetetrahydrofolate dehydrogenase (NADP+) / methenyltetrahydrofolate cyclohydrolase: folD (NFRAN_0413).
3) 5,10-Methenyltetrahydrofolate <=> 10-Formyltetrahydrofolate. 5,10-Methenyltetrahydrofolate + H2O <=> 10-Formyltetrahydrofolate + H+ (R01655, EC 3.5.4.9). Catalysed by methylenetetrahydrofolate dehydrogenase (NADP+) / methenyltetrahydrofolate cyclohydrolase: folD.
4) 10-Formyltetrahydrofolate <=> Tetrahydrofolate. Reaction R00943. No gene is listed for this step.

[Further reactions]
  5-Methyltetrahydrofolate <=> Tetrahydrofolate. 5-Methyltetrahydrofolate + L-Homocysteine <=> Tetrahydrofolate + L-Methionine (R00946, EC 2.1.1.13). Catalysed by 5-methyltetrahydrofolate--homocysteine methyltransferase: metH (NFRAN_0029), metH (NFRAN_0030).
  Folinic acid => 5,10-Methenyltetrahydrofolate. ATP + Folinic acid + H+ <=> ADP + Orthophosphate + 5,10-Methenyltetrahydrofolate (R02301, EC 6.3.3.2). Catalysed by 5-formyltetrahydrofolate cyclo-ligase: NFRAN_0412.
  5,10-Methenyltetrahydrofolate => Tetrahydrofolate. 5'-Phosphoribosylglycinamide + 5,10-Methenyltetrahydrofolate + H2O <=> 5'-Phosphoribosyl-N-formylglycinamide + Tetrahydrofolate (R04326, EC 2.1.2.2). Catalysed by phosphoribosylglycinamide formyltransferase 1: purN (NFRAN_3134).
  10-Formyltetrahydrofolate => Tetrahydrofolate. 10-Formyltetrahydrofolate + H2O <=> Formate + Tetrahydrofolate (R00944, EC 3.5.1.10). Catalysed by formyltetrahydrofolate deformylase: purU (NFRAN_2350).
  10-Formyltetrahydrofolate <=> Tetrahydrofolate. 10-Formyltetrahydrofolate + 5'-Phosphoribosylglycinamide <=> Tetrahydrofolate + 5'-Phosphoribosyl-N-formylglycinamide (R04325, EC 2.1.2.2). Catalysed by phosphoribosylglycinamide formyltransferase 1: purN.
